Pathway: Propanoate metabolism - Gryllotalpicola protaetiae
KEGG pathway gry00640
Organism: Gryllotalpicola protaetiae (Prokaryotes > Bacteria > Actinomycetota > Gryllotalpicola)
Genes are placed on KEGG's reference pathway by orthology. The organism may not use every step.
Only part of this genome's gene assignments is listed here.
Class: Metabolism > Carbohydrate metabolism

Reactions
  3-Oxopropanoate => Acetyl-CoA. 3-Oxopropanoate + CoA + NAD+ <=> Acetyl-CoA + CO2 + NADH + H+ (R00705, EC 1.2.1.18, 1.2.1.27). Catalysed by malonate-semialdehyde dehydrogenase (acetylating) / methylmalonate-semialdehyde dehydrogenase: D7I44_05595.
  3-Oxopropanoate => Acetyl-CoA. 3-Oxopropanoate + CoA + NADP+ <=> Acetyl-CoA + CO2 + NADPH + H+ (R00706, EC 1.2.1.18). Catalysed by malonate-semialdehyde dehydrogenase (acetylating) / methylmalonate-semialdehyde dehydrogenase: D7I44_05595.
  (Z)-But-2-ene-1,2,3-tricarboxylate <=> (2S,3R)-3-Hydroxybutane-1,2,3-tricarboxylate. (2S,3R)-3-Hydroxybutane-1,2,3-tricarboxylate <=> (Z)-But-2-ene-1,2,3-tricarboxylate + H2O (R04425, EC 4.2.1.99). Catalysed by aconitate hydratase A / 2-methylisocitrate dehydratase: acnA (D7I44_16745).
  (2S,3R)-3-Hydroxybutane-1,2,3-tricarboxylate <=> Succinate. (2S,3R)-3-Hydroxybutane-1,2,3-tricarboxylate <=> Pyruvate + Succinate (R00409, EC 4.1.3.30). Catalysed by isocitrate/methylisocitrate lyase: aceA (D7I44_01990); methylisocitrate lyase: prpB (D7I44_09155).
  Propanoyl-CoA <=> Propionyladenylate. Propionyladenylate + CoA <=> AMP + Propanoyl-CoA (R00926, EC 6.2.1.1). Catalysed by acetyl-CoA synthetase: acs (D7I44_12090).
  Propionyladenylate <=> Propanoate. ATP + Propanoate <=> Diphosphate + Propionyladenylate (R01354, EC 6.2.1.1). Catalysed by acetyl-CoA synthetase: acs.
  2-Oxobutanoate <=> Propanoyl-CoA. 2-Oxobutanoate + CoA <=> Propanoyl-CoA + Formate (R06987, EC 2.3.1.54). Catalysed by formate C-acetyltransferase: pflB (D7I44_02665).
  Enzyme N6-(dihydrolipoyl)lysine => Enzyme N6-(lipoyl)lysine. Enzyme N6-(dihydrolipoyl)lysine + NAD+ <=> Enzyme N6-(lipoyl)lysine + NADH + H+ (R07618, EC 1.8.1.4). Catalysed by dihydrolipoyl dehydrogenase: lpdA (D7I44_06275), lpdA (D7I44_16845).
  beta-Alanine <=> 3-Oxopropanoate. beta-Alanine + 2-Oxoglutarate <=> 3-Oxopropanoate + L-Glutamate (R00908, EC 2.6.1.19). Catalysed by 4-aminobutyrate aminotransferase / (S)-3-amino-2-methylpropionate transaminase / 5-aminovalerate transaminase: gabT (D7I44_14825).
  (S)-Methylmalonate semialdehyde => Propanoyl-CoA. (S)-Methylmalonate semialdehyde + CoA + NAD+ <=> Propanoyl-CoA + CO2 + NADH + H+ (R00935, EC 1.2.1.27). Catalysed by malonate-semialdehyde dehydrogenase (acetylating) / methylmalonate-semialdehyde dehydrogenase: D7I44_05595.
  Succinate <=> Succinyl-CoA. ATP + Succinate + CoA <=> ADP + Orthophosphate + Succinyl-CoA (R00405, EC 6.2.1.5). Catalysed by succinyl-CoA synthetase alpha subunit: sucD (D7I44_04820).
  2-Hydroxybutanoic acid <=> 2-Oxobutanoate. 2-Hydroxybutanoic acid + NAD+ <=> 2-Oxobutanoate + NADH + H+ (R01000, EC 1.1.1.27). Catalysed by L-lactate dehydrogenase: D7I44_11090.

Modules complete in this genome
  Methylcitrate cycle (M00982)
